Organism: Digitaria exilis
Source: MapMan bin assignment (PLAZA 5.0)

NAD-dependent glycerol-3-phosphate dehydrogenase (6):
Dexi3A01G0019980 Dexi3B01G0020590 Dexi5A01G0029830 Dexi5A01G0038310 Dexi5B01G0030160 Dexi5B01G0038200

Glycerol-3-phosphate acyltransferase (10):
Dexi1A01G0001080, Dexi1B01G0001000, Dexi3A01G0022300, Dexi3B01G0023000, Dexi5A01G0032910, Dexi5B01G0033060, Dexi9A01G0046100, Dexi9B01G0009280, Dexi9B01G0023050, Dexi9B01G0045400

Glycerol-3-phosphate acyltransferase (2):
Dexi2A01G0028660, Dexi2B01G0027470

Lysophosphatidate acyltransferase (5):
Dexi3A01G0031070 Dexi3B01G0020160 Dexi3B01G0032580 Dexi8A01G0016290 Dexi8B01G0014530

MapMan bin: Lipid metabolism > glycerolipid biosynthesis > phosphatidate > endoplasmic reticulum phosphatidate biosynthesis
Identifier: 5.2.1.2
Parent bin: Lipid metabolism > glycerolipid biosynthesis > phosphatidate
Child terms with annotated genes: Lipid metabolism > glycerolipid biosynthesis > phosphatidate > endoplasmic reticulum phosphatidate biosynthesis > NAD-dependent glycerol-3-phosphate dehydrogenase (6); Lipid metabolism > glycerolipid biosynthesis > phosphatidate > endoplasmic reticulum phosphatidate biosynthesis > glycerol-3-phosphate acyltransferase (GPAT4-8) (10); Lipid metabolism > glycerolipid biosynthesis > phosphatidate > endoplasmic reticulum phosphatidate biosynthesis > glycerol-3-phosphate acyltransferase (GPAT9) (2); Lipid metabolism > glycerolipid biosynthesis > phosphatidate > endoplasmic reticulum phosphatidate biosynthesis > lysophosphatidate acyltransferase (LPAT) (5)
